EMBL GEMs Thermobifida fusca YX: Membrane bioenergetics
Organism: Thermobifida fusca YX
3 reactions and 3 genes.
The model file names no subsystems; reactions are grouped by the subsystem or pathway that their identifiers have in BiGG, VMH, KEGG or MetaCyc, so a group may be only a fragment of its pathway.

1. FMN reductase  NADPH dependent
   FMN + H+ + NADPH => NADP+ + Flavin mononucleotide reduced  (cytosol)

2. Menaquinol oxidase  71 protons
   2 H+ [cytosol] + 0.5 O2 [cytosol] + Menaquinol 7 [cytosol] => H2O [cytosol] + 2 H+ [extracellular space] + Menaquinone 7 [cytosol]
   Genes: WP_011291212.1 and TFU_RS03815

3. NADH dehydrogenase  Menaquinone 7  no proton
   H+ + NADH + Menaquinone 7 => NAD+ + Menaquinol 7  (cytosol)
   Genes: TFU_RS04735

Genes: WP_011291212.1, TFU_RS03815, TFU_RS04735